XMP biosynthesis via de novo pathway in Hymenobacter polaris

Class: Purine metabolism. Proteins placed by automatic annotation (unreviewed entries).

Sub-pathway: XMP from IMP
Step 1 of 1: IMP dehydrogenase (EC 1.1.1.205). Genes: guaB (HHL22_19335, A0A7Y0AHA4)
  IMP + NAD(+) + H2O = XMP + NADH + H(+) [RHEA:11708]
